A KEGG organism pathway
Organism: Mycoplasma amphoriforme (Prokaryotes > Bacteria > Mycoplasmatota > Mycoplasma)
The steps and any description are KEGG's general ones. This genome's genes are matched to them by orthology.

[Reaction sequence 1 (genes listed for only part of it)]
Step 1: beta-D-Glucose 6-phosphate => D-Glucono-1,5-lactone 6-phosphate. Reaction R02736 or R10907. No gene is listed for this step.
Step 2: D-Glucono-1,5-lactone 6-phosphate => 6-Phospho-D-gluconate. Reaction R02035. No gene is listed for this step.
Step 3: 6-Phospho-D-gluconate => D-Ribulose 5-phosphate. Reaction R01528 or R10221. No gene is listed for this step.
Step 4: D-Ribulose 5-phosphate <=> D-Xylulose 5-phosphate (R01529, EC 5.1.3.1). Catalysed by ribulose-phosphate 3-epimerase: MAMA39_04330.
Step 5: From the product of step 3: D-Ribulose 5-phosphate <=> D-Ribose 5-phosphate. D-Ribose 5-phosphate <=> D-Ribulose 5-phosphate (R01056, EC 5.3.1.6). Catalysed by ribose 5-phosphate isomerase B: MAMA39_01310.
Step 6: D-Ribose 5-phosphate + D-Xylulose 5-phosphate <=> Sedoheptulose 7-phosphate + D-Glyceraldehyde 3-phosphate. Sedoheptulose 7-phosphate + D-Glyceraldehyde 3-phosphate <=> D-Ribose 5-phosphate + D-Xylulose 5-phosphate (R01641, EC 2.2.1.1). Catalysed by transketolase: MAMA39_02610, MAMA39_06520.
Step 7: Sedoheptulose 7-phosphate + D-Glyceraldehyde 3-phosphate <=> D-Erythrose 4-phosphate + D-Fructose 6-phosphate. Reaction R08575. No gene is listed for this step.
Step 8: D-Erythrose 4-phosphate + D-Xylulose 5-phosphate <=> D-Fructose 6-phosphate + D-Glyceraldehyde 3-phosphate. D-Fructose 6-phosphate + D-Glyceraldehyde 3-phosphate <=> D-Erythrose 4-phosphate + D-Xylulose 5-phosphate (R01067, EC 2.2.1.1). Catalysed by transketolase: MAMA39_02610, MAMA39_06520.
Step 9: D-Fructose 6-phosphate <=> alpha-D-Glucose 6-phosphate. alpha-D-Glucose 6-phosphate <=> D-Fructose 6-phosphate (R13199, EC 5.3.1.9). Catalysed by glucose-6-phosphate isomerase: MAMA39_04340.
Step 10: alpha-D-Glucose 6-phosphate <=> beta-D-Glucose 6-phosphate (R02739, EC 5.3.1.9). Catalysed by glucose-6-phosphate isomerase: MAMA39_04340.

[Reaction sequence 2 (genes listed for only part of it)]
Step 1: D-Ribulose 5-phosphate + Formaldehyde <=> D-arabino-Hex-3-ulose 6-phosphate. Reaction R05338. No gene is listed for this step.
Step 2: D-arabino-Hex-3-ulose 6-phosphate <=> D-Fructose 6-phosphate. Reaction R05339. No gene is listed for this step.
Step 3: D-Fructose 6-phosphate => D-Fructose 1,6-bisphosphate. ATP + D-Fructose 6-phosphate <=> ADP + D-Fructose 1,6-bisphosphate (R00756, EC 2.7.1.11). Catalysed by 6-phosphofructokinase 1: MAMA39_04890.
Step 4: D-Fructose 1,6-bisphosphate <=> D-Glyceraldehyde 3-phosphate. D-Fructose 1,6-bisphosphate <=> Glycerone phosphate + D-Glyceraldehyde 3-phosphate (R01068, EC 4.1.2.13). Catalysed by fructose-bisphosphate aldolase, class II: MAMA39_03080.

[Further reactions]
* D-Ribose 5-phosphate <=> 5-Phospho-alpha-D-ribose 1-diphosphate. ATP + D-Ribose 5-phosphate <=> AMP + 5-Phospho-alpha-D-ribose 1-diphosphate (R01049, EC 2.7.6.1). Catalysed by ribose-phosphate pyrophosphokinase: MAMA39_00700.
* D-Glyceraldehyde 3-phosphate => 3-Phospho-D-glycerate. D-Glyceraldehyde 3-phosphate + NADP+ + H2O <=> 3-Phospho-D-glycerate + NADPH + H+ (R01058, EC 1.2.1.9). Catalysed by glyceraldehyde-3-phosphate dehydrogenase (NADP+): MAMA39_05120.
* alpha-D-Glucose 6-phosphate <=> beta-D-Fructose 6-phosphate (R02740, EC 5.3.1.9). Catalysed by glucose-6-phosphate isomerase: MAMA39_04340.
* alpha-D-Ribose 1-phosphate <=> D-Ribose 5-phosphate (R01057, EC 5.4.2.2). Catalysed by phosphoglucomutase: MAMA39_03990.
* 2-Deoxy-D-ribose 5-phosphate <=> D-Glyceraldehyde 3-phosphate. 2-Deoxy-D-ribose 5-phosphate <=> D-Glyceraldehyde 3-phosphate + Acetaldehyde (R01066, EC 4.1.2.4). Catalysed by deoxyribose-phosphate aldolase: MAMA39_03570.

[Compounds on the reference map, across all species]
Pyruvate; D-Glucose; D-Fructose 6-phosphate; D-Ribose 5-phosphate; D-Glyceraldehyde 3-phosphate; 5-Phospho-alpha-D-ribose 1-diphosphate; D-Ribose; 3-Phospho-D-glycerate; D-Glucono-1,5-lactone; D-Ribulose 5-phosphate; 2-Dehydro-3-deoxy-D-gluconate; beta-D-Glucose; D-Xylulose 5-phosphate; D-Gluconic acid; D-Glycerate; D-Erythrose 4-phosphate; 6-Phospho-D-gluconate; D-Fructose 1,6-bisphosphate; D-Glyceraldehyde; alpha-D-Ribose 1-phosphate; 2-Phospho-D-glycerate; alpha-D-Glucose 6-phosphate; 2-Deoxy-D-ribose 1-phosphate; 2-Deoxy-D-ribose 5-phosphate; D-Ribose 1,5-bisphosphate; beta-D-Glucose 6-phosphate; D-Ribulose 1,5-bisphosphate; 6-Phospho-2-dehydro-D-gluconate; D-Glucono-1,5-lactone 6-phosphate; Deoxyribose; Sedoheptulose; 2-Amino-2-deoxy-D-gluconate; 2-Dehydro-3-deoxy-6-phospho-D-gluconate; Sedoheptulose 7-phosphate; D-arabino-Hex-3-ulose 6-phosphate; 2-Keto-D-gluconic acid; D-Glucosaminate-6-phosphate

Name of this pathway: Pentose phosphate pathway - Mycoplasma amphoriforme
KEGG pathway mamp00030
Class: Metabolism > Carbohydrate metabolism

The pentose phosphate pathway is a process of glucose turnover that produces NADPH as reducing equivalents and pentoses as essential parts of nucleotides. There are two different phases in the pathway. One is irreversible oxidative phase in which glucose-6P is converted to ribulose-5P by oxidative decarboxylation, and NADPH is generated. The other is reversible non-oxidative phase in which phosphorylated sugars are interconverted to generate xylulose-5P, ribulose-5P, and ribose-5P. Phosphoribosyl pyrophosphate (PRPP) formed from ribose-5P is an activated compound used in the biosynthesis of histidine and purine/pyrimidine nucleotides. This pathway map also shows the Entner-Doudoroff pathway where 6-P-gluconate is dehydrated and then cleaved into pyruvate and glyceraldehyde-3P.

[Modules complete in this genome]
* PRPP biosynthesis, ribose-5P => PRPP (M00005)

[Related pathways]
* Glycolysis / Gluconeogenesis; Pentose and glucuronate interconversions; Galactose metabolism; Purine metabolism; Pyrimidine metabolism; Glyoxylate and dicarboxylate metabolism
